Pyridoxal 5'-phosphate biosynthesis in Sporomusa ovata

Class: Cofactor biosynthesis. Proteins placed by automatic annotation (unreviewed entries).

Member: pyridoxal 5'-phosphate synthase (glutamine hydrolyzing) (EC 4.3.3.6). Genes: pdxS (SpAn4DRAFT_1760, A0A0U1KTM6)
  aldehydo-D-ribose 5-phosphate + D-glyceraldehyde 3-phosphate + L-glutamine = pyridoxal 5'-phosphate + L-glutamate + phosphate + 3 H2O + H(+) [RHEA:31507]
Member: pyridoxal 5'-phosphate synthase (glutamine hydrolyzing) (EC 4.3.3.6); glutaminase (EC 3.5.1.2). Genes: pdxT (SpAn4DRAFT_1761, A0A0U1KV54)
  aldehydo-D-ribose 5-phosphate + D-glyceraldehyde 3-phosphate + L-glutamine = pyridoxal 5'-phosphate + L-glutamate + phosphate + 3 H2O + H(+) [RHEA:31507]
  L-glutamine + H2O = L-glutamate + NH4(+) [RHEA:15889]
